Organism: Solanum tuberosum
Source: MapMan bin assignment (PLAZA 5.0)

Genes assigned to this bin (3):
- LOC102596501 (uncharacterized LOC102596501)
- LOC102599961 (uncharacterized LOC102599961)
- LOC102601950 (uncharacterized LOC102601950)

MapMan bin: Cytoskeleton organisation > plastid movement > actin stability co-factor (PMIR)
Identifier: 20.5.5
Parent bin: Cytoskeleton organisation > plastid movement
